GDP-L-fucose biosynthesis via de novo pathway in Orenia marismortui

Class: Nucleotide-sugar biosynthesis. Proteins placed by automatic annotation (unreviewed entries).

Sub-pathway: GDP-L-fucose from GDP-alpha-D-mannose
Step 2 of 2: GDP-L-fucose synthase (EC 1.1.1.271). Genes: fcl (C7959_10255, A0A4R8HR12)
  GDP-beta-L-fucose + NADP(+) = GDP-4-dehydro-alpha-D-rhamnose + NADPH + H(+) [RHEA:18885]
